Aromatic amino acid biosynthesis in Methylophaga nitratireducenticrescens JAM1

Genome GCF_000260985.4 (Gammaproteobacteria); 17 of 23 orthologous groups present.

- AroG1, 3-deoxy-D-arabino-heptulosonate 7-phosphate (DAHP) synthase (COG0722; EC 2.5.1.54): Q7A_RS11670 (WP_014707805.1, 355 aa)
- AroB, 3-dehydroquinate synthetase (COG0337; EC 4.2.3.4): Q7A_RS00265 (WP_041354743.1, 361 aa)
- AroQ, 3-dehydroquinate dehydratase (COG0757; EC 4.2.1.10): Q7A_RS00580 (WP_014705361.1, 145 aa)
- AroE, Shikimate 5-dehydrogenase (COG0169; EC 1.1.1.25): Q7A_RS12855 (WP_014708042.1, 273 aa)
- AroK, Shikimate kinase (COG0703; EC 2.7.1.71): Q7A_RS00270 (WP_041354156.1, 175 aa)
- AroA, 5-enolpyruvylshikimate-3-phosphate synthase (COG0128; EC 2.5.1.19): Q7A_RS06495 (WP_014706537.1, 439 aa)
- AroC, Chorismate synthase (COG0082; EC 4.2.3.5): Q7A_RS15000 (WP_014707687.1, 365 aa)
- PheA, Chorismate mutase (COG1605; EC 5.4.99.5): Q7A_RS10205 (WP_014707278.1, 362 aa)
- PheA2, Prephenate dehydratase (COG0077; EC 4.2.1.51): Q7A_RS10205 (WP_014707278.1, 362 aa)
- TyrA, Prephenate dehydrogenase (COG0287; EC 1.3.1.12): Q7A_RS06490 (WP_014706536.1, 295 aa)
- TrpE, Anthranilate/para-aminobenzoate synthases component I (COG0147): Q7A_RS00245 (WP_014705289.1, 461 aa), Q7A_RS08150 (WP_014706870.1, 497 aa)
- PabA, Anthranilate/para-aminobenzoate synthase component II (glutamine amidotransferase) (COG0512): Q7A_RS08145 (WP_014706869.1, 196 aa)
- TrpD, Anthranilate phosphoribosyltransferase glycosyltransferase domain (COG0547; EC 2.4.2.18): Q7A_RS08140 (WP_014706868.1, 342 aa), Q7A_RS09295 (WP_014707092.1, 348 aa)
- TrpF, Phosphoribosylanthranilate isomerase (COG0135; EC 5.3.1.24): Q7A_RS10710 (WP_089418532.1, 204 aa)
- TrpC, Indole-3-glycerol phosphate synthase (COG0134; EC 4.1.1.48): Q7A_RS08135 (WP_014706867.1, 265 aa)
- TrpA, Tryptophan synthase alpha chain (COG0159; EC 4.2.1.20): Q7A_RS10700 (WP_014707375.1, 275 aa)
- TrpB, Tryptophan synthase beta chain (COG0133; EC 4.2.1.20): Q7A_RS10705 (WP_014707376.1, 406 aa)
Not found in this genome: AroGA (COG2876), AroG2 (COG3200), AroD (COG0710), AroK2 (COG1685), AroH (COG4401), TrpB2 (COG1350)
